MapMan bin: Nucleotide metabolism > pyrimidines > phosphotransfers > plastidial UMP kinase (PUMPKIN)
Species: Daucus carota
Database: MapMan bin assignment (PLAZA 5.0)
Identifier: 6.2.3.2
Parent bin: Nucleotide metabolism > pyrimidines > phosphotransfers

Genes assigned to this bin (1):
- DCAR_001356
